Organism: Halomonas nitroreducens. Proteins placed by automatic annotation (unreviewed entries).

Sub-pathway: N-formimidoyl-L-glutamate from L-histidine
Step 1 of 3: histidine ammonia-lyase (EC 4.3.1.3). Genes: hutH (EKG36_02380, A0A3S0HVF7)
  L-histidine = trans-urocanate + NH4(+) [RHEA:21232]
Step 2 of 3: urocanate hydratase (EC 4.2.1.49). Genes: hutU (EKG36_02375, A0A431V6S6)
  4-imidazolone-5-propanoate = trans-urocanate + H2O [RHEA:13101]
Step 3 of 3: imidazolonepropionase (EC 3.5.2.7). Genes: hutI (EKG36_02365, A0A431V889)
  4-imidazolone-5-propanoate + H2O = N-formimidoyl-L-glutamate [RHEA:23660]

Sub-pathway: L-glutamate from N-formimidoyl-L-glutamate (hydrolase route)
Step 1 of 1: formimidoylglutamase (EC 3.5.3.8). Genes: hutG (EKG36_02370, A0A431V8B0)
  N-formimidoyl-L-glutamate + H2O = formamide + L-glutamate [RHEA:22492]

Pathway: L-histidine degradation into L-glutamate (amino-acid degradation) in Halomonas nitroreducens.
